Oxidative phosphorylation in Candidatus Methylopumilus planktonicus

Class: Energy metabolism. Proteins placed by automatic annotation (unreviewed entries).

Member: cytochrome-c oxidase (EC 7.1.1.9). Genes: ctaD (BN1208_0286, A0A0D6ETV2)
  4 Fe(II)-[cytochrome c] + O2 + 8 H(+)(in) = 4 Fe(III)-[cytochrome c] + 2 H2O + 4 H(+)(out) [RHEA:11436]
